MapMan bin: Cell cycle organisation > mitosis and meiosis > metaphase to anaphase transition > Anaphase-Promoting Complex/Cyclosome (APC/C)-dependent ubiquitination > APC/C E3 ubiquitin protein ligase complex > arc lamp subcomplex > component APC6
Species: Oryza sativa ssp. indica
Database: MapMan bin assignment (PLAZA 5.0)
Identifier: 13.3.3.1.1.2.2
Parent bin: Cell cycle organisation > mitosis and meiosis > metaphase to anaphase transition > Anaphase-Promoting Complex/Cyclosome (APC/C)-dependent ubiquitination > APC/C E3 ubiquitin protein ligase complex > arc lamp subcomplex

Genes assigned to this bin (1):
- OsR498G0305533900.01
